Malonyl-CoA biosynthesis in Rhizophagus irregularis

Class: Lipid metabolism. Proteins placed by automatic annotation (unreviewed entries).

Sub-pathway: malonyl-CoA from acetyl-CoA
Step 1 of 1: biotin carboxylase (EC 6.3.4.14); acetyl-CoA carboxylase (EC 6.4.1.2). Genes: RhiirA4_541476 (A0A2I1GBH2)
  N(6)-biotinyl-L-lysyl-[protein] + hydrogencarbonate + ATP = N(6)-carboxybiotinyl-L-lysyl-[protein] + ADP + phosphate + H(+) [RHEA:13501]
  hydrogencarbonate + acetyl-CoA + ATP = malonyl-CoA + ADP + phosphate + H(+) [RHEA:11308]
